Methylglyoxal Metabolism in Streptomyces leeuwenhoekii C34 DSM 42122 NRRL B 24963
Subsystem of EMBL GEMs Streptomyces leeuwenhoekii C34 DSM 42122 NRRL B 24963, a genome-scale metabolic model of Streptomyces leeuwenhoekii C34 DSM 42122 NRRL B 24963. It holds 4 reactions and 5 genes.
The model file names no subsystems; reactions are grouped by the subsystem or pathway that their identifiers have in BiGG, VMH, KEGG or MetaCyc, so a group may be only a fragment of its pathway.

reaction | equation | compartment | EC | gene rule | PMID
GLYOX: Hydroxyacylglutathione hydrolase | H2O + (R)-S-Lactoylglutathione => Reduced glutathione + H+ + D-Lactate | cytosol | 3.1.2.6 | WP_029382546.1 or WP_029383109.1 | -
LCARR: Lacaldehyde reductase (R-propane-1,2-diol forming) | H+ + D-Lactaldehyde + NADH <=> (R)-Propane-1,2-diol + NAD+ | cytosol | 1.1.1.77 | - | -
MGSA: Methylglyoxal synthase | Dihydroxyacetone phosphate => Methylglyoxal + Phosphate | cytosol | 4.2.3.3 | WP_029382563.1 (can also be spontaneous) | -
ALR2: Aldose reductase (methylglyoxal) | H+ + Methylglyoxal + NADPH => Acetol + NADP+ | cytosol | 1.1.1.- | WP_029386372.1 or WP_029387564.1 | -

Genes: WP_029386372.1, WP_029387564.1, WP_029382546.1, WP_029383109.1, WP_029382563.1